L-methionine biosynthesis via salvage pathway in Janthinobacterium agaricidamnosum

Class: Amino-acid biosynthesis. Proteins placed by automatic annotation (unreviewed entries).

Other members. Genes: D9M09_26970 (A0A3G2EFJ5)
